Pathway: Fatty acid biosynthesis - Magnetospira sp. QH-2
KEGG pathway magq00061
Organism: Magnetospira sp. QH-2 (Prokaryotes > Bacteria > Alphaproteobacteria > Magnetospira)
The steps and any description are KEGG's general ones. This genome's genes are matched to them by orthology.
Class: Metabolism > Lipid metabolism

[Fatty acid biosynthesis, elongation (module M00083, complete in this genome)]
1) Acetyl-[acyl-carrier protein] + Malonyl-[acyl-carrier protein] => Acetoacetyl-[acp]. Acetyl-[acyl-carrier protein] + Malonyl-[acyl-carrier protein] <=> Acetoacetyl-[acp] + CO2 + Acyl-carrier protein (R04355, EC 2.3.1.179). Catalysed by 3-oxoacyl-[acyl-carrier-protein] synthase II: fabF (MGMAQ_2564).
2) Acetoacetyl-[acp] <=> (3R)-3-Hydroxybutanoyl-[acyl-carrier protein]. (3R)-3-Hydroxybutanoyl-[acyl-carrier protein] + NADP+ <=> Acetoacetyl-[acp] + NADPH + H+ (R04533, EC 1.1.1.100). Catalysed by 3-oxoacyl-[acyl-carrier protein] reductase: MGMAQ_3683, MGMAQ_3710, fabG (MGMAQ_2566).
3) (3R)-3-Hydroxybutanoyl-[acyl-carrier protein] <=> But-2-enoyl-[acyl-carrier protein]. (3R)-3-Hydroxybutanoyl-[acyl-carrier protein] <=> But-2-enoyl-[acyl-carrier protein] + H2O (R04428, EC 4.2.1.59). Catalysed by 3-hydroxyacyl-[acyl-carrier-protein] dehydratase: fabZ (MGMAQ_2085).
4) But-2-enoyl-[acyl-carrier protein] <=> Butyryl-[acp]. Butyryl-[acp] + NAD+ <=> But-2-enoyl-[acyl-carrier protein] + NADH + H+ (R04429, EC 1.3.1.9). Catalysed by enoyl-[acyl-carrier protein] reductase I: fabI (MGMAQ_0734); enoyl-[acyl-carrier protein] reductase II: MGMAQ_1263. Alternatively: Butyryl-[acp] + NADP+ <=> But-2-enoyl-[acyl-carrier protein] + NADPH + H+ (R04430, EC 1.3.1.10). Catalysed by enoyl-[acyl-carrier protein] reductase I: fabI.
5) Butyryl-[acp] + Malonyl-[acyl-carrier protein] => 3-Oxohexanoyl-[acp]. Butyryl-[acp] + Malonyl-[acyl-carrier protein] <=> 3-Oxohexanoyl-[acp] + CO2 + Acyl-carrier protein (R04952, EC 2.3.1.179). Catalysed by 3-oxoacyl-[acyl-carrier-protein] synthase II: fabF.
6) 3-Oxohexanoyl-[acp] <=> (3R)-3-Hydroxyhexanoyl-[acyl-carrier protein]. (3R)-3-Hydroxyhexanoyl-[acyl-carrier protein] + NADP+ <=> 3-Oxohexanoyl-[acp] + NADPH + H+ (R04953, EC 1.1.1.100). Catalysed by 3-oxoacyl-[acyl-carrier protein] reductase: MGMAQ_3683, MGMAQ_3710, fabG.
7) (3R)-3-Hydroxyhexanoyl-[acyl-carrier protein] <=> trans-Hex-2-enoyl-[acp]. (3R)-3-Hydroxyhexanoyl-[acyl-carrier protein] <=> trans-Hex-2-enoyl-[acp] + H2O (R04954, EC 4.2.1.59). Catalysed by 3-hydroxyacyl-[acyl-carrier-protein] dehydratase: fabZ.
8) trans-Hex-2-enoyl-[acp] <=> Hexanoyl-[acp]. Hexanoyl-[acp] + NAD+ <=> trans-Hex-2-enoyl-[acp] + NADH + H+ (R04955, EC 1.3.1.9). Catalysed by enoyl-[acyl-carrier protein] reductase I: fabI; enoyl-[acyl-carrier protein] reductase II: MGMAQ_1263. Alternatively: Hexanoyl-[acp] + NADP+ <=> trans-Hex-2-enoyl-[acp] + NADPH + H+ (R04956, EC 1.3.1.10). Catalysed by enoyl-[acyl-carrier protein] reductase I: fabI.
9) Hexanoyl-[acp] + Malonyl-[acyl-carrier protein] => 3-Oxooctanoyl-[acp]. Hexanoyl-[acp] + Malonyl-[acyl-carrier protein] <=> 3-Oxooctanoyl-[acp] + CO2 + Acyl-carrier protein (R04957, EC 2.3.1.179). Catalysed by 3-oxoacyl-[acyl-carrier-protein] synthase II: fabF.
10) 3-Oxooctanoyl-[acp] <=> (3R)-3-Hydroxyoctanoyl-[acyl-carrier protein]. (3R)-3-Hydroxyoctanoyl-[acyl-carrier protein] + NADP+ <=> 3-Oxooctanoyl-[acp] + NADPH + H+ (R04536, EC 1.1.1.100). Catalysed by 3-oxoacyl-[acyl-carrier protein] reductase: MGMAQ_3683, MGMAQ_3710, fabG.
11) (3R)-3-Hydroxyoctanoyl-[acyl-carrier protein] <=> trans-Oct-2-enoyl-[acp]. (3R)-3-Hydroxyoctanoyl-[acyl-carrier protein] <=> trans-Oct-2-enoyl-[acp] + H2O (R04537, EC 4.2.1.59). Catalysed by 3-hydroxyacyl-[acyl-carrier-protein] dehydratase: fabZ.
12) trans-Oct-2-enoyl-[acp] <=> Octanoyl-[acp]. Octanoyl-[acp] + NAD+ <=> trans-Oct-2-enoyl-[acp] + NADH + H+ (R04958, EC 1.3.1.9). Catalysed by enoyl-[acyl-carrier protein] reductase I: fabI; enoyl-[acyl-carrier protein] reductase II: MGMAQ_1263. Alternatively: Octanoyl-[acp] + NADP+ <=> trans-Oct-2-enoyl-[acp] + NADPH + H+ (R04959, EC 1.3.1.10). Catalysed by enoyl-[acyl-carrier protein] reductase I: fabI.
13) Octanoyl-[acp] + Malonyl-[acyl-carrier protein] => 3-Oxodecanoyl-[acp]. Octanoyl-[acp] + Malonyl-[acyl-carrier protein] <=> 3-Oxodecanoyl-[acp] + CO2 + Acyl-carrier protein (R04960, EC 2.3.1.179). Catalysed by 3-oxoacyl-[acyl-carrier-protein] synthase II: fabF.
14) 3-Oxodecanoyl-[acp] <=> (3R)-3-Hydroxydecanoyl-[acyl-carrier protein]. (3R)-3-Hydroxydecanoyl-[acyl-carrier protein] + NADP+ <=> 3-Oxodecanoyl-[acp] + NADPH (R04534, EC 1.1.1.100). Catalysed by 3-oxoacyl-[acyl-carrier protein] reductase: MGMAQ_3683, MGMAQ_3710, fabG.
15) (3R)-3-Hydroxydecanoyl-[acyl-carrier protein] <=> trans-Dec-2-enoyl-[acp]. (3R)-3-Hydroxydecanoyl-[acyl-carrier protein] <=> trans-Dec-2-enoyl-[acp] + H2O (R04535, EC 4.2.1.59). Catalysed by 3-hydroxyacyl-[acyl-carrier-protein] dehydratase: fabZ.
16) trans-Dec-2-enoyl-[acp] <=> Decanoyl-[acp]. Decanoyl-[acp] + NAD+ <=> trans-Dec-2-enoyl-[acp] + NADH + H+ (R04961, EC 1.3.1.9). Catalysed by enoyl-[acyl-carrier protein] reductase I: fabI; enoyl-[acyl-carrier protein] reductase II: MGMAQ_1263. Alternatively: Decanoyl-[acp] + NADP+ <=> trans-Dec-2-enoyl-[acp] + NADPH + H+ (R04962, EC 1.3.1.10). Catalysed by enoyl-[acyl-carrier protein] reductase I: fabI.
17) Decanoyl-[acp] + Malonyl-[acyl-carrier protein] => 3-Oxododecanoyl-[acp]. Decanoyl-[acp] + Malonyl-[acyl-carrier protein] <=> 3-Oxododecanoyl-[acp] + CO2 + Acyl-carrier protein (R04963, EC 2.3.1.179). Catalysed by 3-oxoacyl-[acyl-carrier-protein] synthase II: fabF.
18) 3-Oxododecanoyl-[acp] <=> (3R)-3-Hydroxydodecanoyl-[acyl-carrier protein]. (3R)-3-Hydroxydodecanoyl-[acyl-carrier protein] + NADP+ <=> 3-Oxododecanoyl-[acp] + NADPH + H+ (R04964, EC 1.1.1.100). Catalysed by 3-oxoacyl-[acyl-carrier protein] reductase: MGMAQ_3683, MGMAQ_3710, fabG.
19) (3R)-3-Hydroxydodecanoyl-[acyl-carrier protein] <=> trans-Dodec-2-enoyl-[acp]. (3R)-3-Hydroxydodecanoyl-[acyl-carrier protein] <=> trans-Dodec-2-enoyl-[acp] + H2O (R04965, EC 4.2.1.59). Catalysed by 3-hydroxyacyl-[acyl-carrier-protein] dehydratase: fabZ.
20) trans-Dodec-2-enoyl-[acp] <=> Dodecanoyl-[acyl-carrier protein]. Dodecanoyl-[acyl-carrier protein] + NAD+ <=> trans-Dodec-2-enoyl-[acp] + NADH + H+ (R04724, EC 1.3.1.9). Catalysed by enoyl-[acyl-carrier protein] reductase I: fabI; enoyl-[acyl-carrier protein] reductase II: MGMAQ_1263. Alternatively: Dodecanoyl-[acyl-carrier protein] + NADP+ <=> trans-Dodec-2-enoyl-[acp] + NADPH + H+ (R04725, EC 1.3.1.10). Catalysed by enoyl-[acyl-carrier protein] reductase I: fabI.
21) Dodecanoyl-[acyl-carrier protein] + Malonyl-[acyl-carrier protein] => 3-Oxotetradecanoyl-[acp]. Dodecanoyl-[acyl-carrier protein] + Malonyl-[acyl-carrier protein] <=> 3-Oxotetradecanoyl-[acp] + CO2 + Acyl-carrier protein (R04726, EC 2.3.1.179). Catalysed by 3-oxoacyl-[acyl-carrier-protein] synthase II: fabF.
22) 3-Oxotetradecanoyl-[acp] <=> (3R)-3-Hydroxytetradecanoyl-[acyl-carrier protein]. (3R)-3-Hydroxytetradecanoyl-[acyl-carrier protein] + NADP+ <=> 3-Oxotetradecanoyl-[acp] + NADPH + H+ (R04566, EC 1.1.1.100). Catalysed by 3-oxoacyl-[acyl-carrier protein] reductase: MGMAQ_3683, MGMAQ_3710, fabG.
23) (3R)-3-Hydroxytetradecanoyl-[acyl-carrier protein] <=> trans-Tetradec-2-enoyl-[acp]. (3R)-3-Hydroxytetradecanoyl-[acyl-carrier protein] <=> trans-Tetradec-2-enoyl-[acp] + H2O (R04568, EC 4.2.1.59). Catalysed by 3-hydroxyacyl-[acyl-carrier-protein] dehydratase: fabZ.
24) trans-Tetradec-2-enoyl-[acp] <=> Tetradecanoyl-[acp]. Tetradecanoyl-[acp] + NAD+ <=> trans-Tetradec-2-enoyl-[acp] + NADH + H+ (R04966, EC 1.3.1.9). Catalysed by enoyl-[acyl-carrier protein] reductase I: fabI; enoyl-[acyl-carrier protein] reductase II: MGMAQ_1263. Alternatively: Tetradecanoyl-[acp] + NADP+ <=> trans-Tetradec-2-enoyl-[acp] + NADPH + H+ (R04967, EC 1.3.1.10). Catalysed by enoyl-[acyl-carrier protein] reductase I: fabI.
25) Tetradecanoyl-[acp] + Malonyl-[acyl-carrier protein] => 3-Oxohexadecanoyl-[acp]. Tetradecanoyl-[acp] + Malonyl-[acyl-carrier protein] <=> 3-Oxohexadecanoyl-[acp] + CO2 + Acyl-carrier protein (R04968, EC 2.3.1.179). Catalysed by 3-oxoacyl-[acyl-carrier-protein] synthase II: fabF.
26) 3-Oxohexadecanoyl-[acp] <=> (3R)-3-Hydroxypalmitoyl-[acyl-carrier protein]. (3R)-3-Hydroxypalmitoyl-[acyl-carrier protein] + NADP+ <=> 3-Oxohexadecanoyl-[acp] + NADPH + H+ (R04543, EC 1.1.1.100). Catalysed by 3-oxoacyl-[acyl-carrier protein] reductase: MGMAQ_3683, MGMAQ_3710, fabG.
27) (3R)-3-Hydroxypalmitoyl-[acyl-carrier protein] <=> trans-Hexadec-2-enoyl-[acp]. (3R)-3-Hydroxypalmitoyl-[acyl-carrier protein] <=> trans-Hexadec-2-enoyl-[acp] + H2O (R04544, EC 4.2.1.59). Catalysed by 3-hydroxyacyl-[acyl-carrier-protein] dehydratase: fabZ.
28) trans-Hexadec-2-enoyl-[acp] <=> Hexadecanoyl-[acp]. Hexadecanoyl-[acp] + NAD+ <=> trans-Hexadec-2-enoyl-[acp] + NADH + H+ (R04969, EC 1.3.1.9). Catalysed by enoyl-[acyl-carrier protein] reductase I: fabI; enoyl-[acyl-carrier protein] reductase II: MGMAQ_1263. Alternatively: Hexadecanoyl-[acp] + NADP+ <=> trans-Hexadec-2-enoyl-[acp] + NADPH + H+ (R04970, EC 1.3.1.10). Catalysed by enoyl-[acyl-carrier protein] reductase I: fabI.

[Fatty acid biosynthesis, initiation (module M00082, complete in this genome)]
1) Acetyl-CoA <=> Malonyl-CoA. ATP + Acetyl-CoA + HCO3- <=> ADP + Orthophosphate + Malonyl-CoA (R00742, EC 6.4.1.2). Catalysed by acetyl-CoA carboxylase, biotin carboxylase subunit: accC (MGMAQ_1302); acetyl-CoA carboxylase carboxyl transferase subunit alpha: accA (MGMAQ_2794); acetyl-CoA carboxylase carboxyl transferase subunit beta: accD (MGMAQ_0631); acetyl-CoA carboxylase biotin carboxyl carrier protein: accB (MGMAQ_1303).
2) Malonyl-CoA => Malonyl-[acyl-carrier protein]. Malonyl-CoA + Acyl-carrier protein <=> CoA + Malonyl-[acyl-carrier protein] (R01626, EC 2.3.1.39). Catalysed by [acyl-carrier-protein] S-malonyltransferase: fabD (MGMAQ_2567).
3) From the substrate of step 1: Acetyl-CoA => Acetyl-[acyl-carrier protein]. Reaction R01624. No gene is listed for this step.
4) Acetyl-[acyl-carrier protein] + Malonyl-[acyl-carrier protein] => Acetoacetyl-[acp]. Reaction R04355 (fabF), as in step 1 of module M00083.
* Alternative to steps 3-4: Acetyl-CoA + Malonyl-[acyl-carrier protein] => Acetoacetyl-[acp]. Acetyl-CoA + Malonyl-[acyl-carrier protein] <=> Acetoacetyl-[acp] + CoA + CO2 (R10707, EC 2.3.1.180). Catalysed by 3-oxoacyl-[acyl-carrier-protein] synthase III: fabH (MGMAQ_1921).

[Further reactions]
* Hexadecanoic acid => Palmitoyl-CoA. ATP + Hexadecanoic acid + CoA <=> AMP + Palmitoyl-CoA + Diphosphate (R01280, EC 6.2.1.3). Catalysed by long-chain-fatty-acid---CoA ligase: fadD (MGMAQ_1324), MGMAQ_2208.
* Acyl-[acyl-carrier protein] + Malonyl-[acyl-carrier protein] => 3-Oxoacyl-[acyl-carrier protein]. Acyl-[acyl-carrier protein] + Malonyl-[acyl-carrier protein] <=> 3-Oxoacyl-[acyl-carrier protein] + CO2 + Acyl-carrier protein (R02768, EC 2.3.1.179). Catalysed by 3-oxoacyl-[acyl-carrier-protein] synthase II: fabF.
* 3-Oxoacyl-[acyl-carrier protein] <=> (3R)-3-Hydroxyacyl-[acyl-carrier protein]. (3R)-3-Hydroxyacyl-[acyl-carrier protein] + NADP+ <=> 3-Oxoacyl-[acyl-carrier protein] + NADPH + H+ (R02767, EC 1.1.1.100). Catalysed by 3-oxoacyl-[acyl-carrier protein] reductase: MGMAQ_3683, MGMAQ_3710, fabG.
* (3R)-3-Hydroxyacyl-[acyl-carrier protein] <=> trans-2,3-Dehydroacyl-[acyl-carrier protein]. (3R)-3-Hydroxyacyl-[acyl-carrier protein] <=> trans-2,3-Dehydroacyl-[acyl-carrier protein] + H2O (R10208, EC 4.2.1.59). Catalysed by 3-hydroxyacyl-[acyl-carrier-protein] dehydratase: fabZ.
* trans-2,3-Dehydroacyl-[acyl-carrier protein] <=> Acyl-[acyl-carrier protein]. Acyl-[acyl-carrier protein] + NAD+ <=> trans-2,3-Dehydroacyl-[acyl-carrier protein] + NADH + H+ (R01403, EC 1.3.1.9). Catalysed by enoyl-[acyl-carrier protein] reductase I: fabI; enoyl-[acyl-carrier protein] reductase II: MGMAQ_1263.
* trans-2,3-Dehydroacyl-[acyl-carrier protein] <=> Acyl-[acyl-carrier protein]. Acyl-[acyl-carrier protein] + NADP+ <=> trans-2,3-Dehydroacyl-[acyl-carrier protein] + NADPH + H+ (R01404, EC 1.3.1.10). Catalysed by enoyl-[acyl-carrier protein] reductase I: fabI.
* Hexadecanoyl-[acp] + Malonyl-[acyl-carrier protein] => 3-Oxostearoyl-[acp]. Hexadecanoyl-[acp] + Malonyl-[acyl-carrier protein] <=> 3-Oxostearoyl-[acp] + Acyl-carrier protein + CO2 (R07762, EC 2.3.1.179). Catalysed by 3-oxoacyl-[acyl-carrier-protein] synthase II: fabF.
* 3-Oxostearoyl-[acp] <=> (3R)-3-Hydroxyoctadecanoyl-[acyl-carrier protein]. 3-Oxostearoyl-[acp] + NADPH + H+ <=> (3R)-3-Hydroxyoctadecanoyl-[acyl-carrier protein] + NADP+ (R07763, EC 1.1.1.100). Catalysed by 3-oxoacyl-[acyl-carrier protein] reductase: MGMAQ_3683, MGMAQ_3710, fabG.
* (3R)-3-Hydroxyoctadecanoyl-[acyl-carrier protein] <=> (2E)-Octadecenoyl-[acp]. (3R)-3-Hydroxyoctadecanoyl-[acyl-carrier protein] <=> (2E)-Octadecenoyl-[acp] + H2O (R07764, EC 2.3.1.-, 4.2.1.-). Catalysed by 3-hydroxyacyl-[acyl-carrier-protein] dehydratase: fabZ.
* (2E)-Octadecenoyl-[acp] <=> Octadecanoyl-[acyl-carrier protein]. (2E)-Octadecenoyl-[acp] + NADH + H+ <=> Octadecanoyl-[acyl-carrier protein] + NAD+ (R07765, EC 1.3.1.9). Catalysed by enoyl-[acyl-carrier protein] reductase I: fabI; enoyl-[acyl-carrier protein] reductase II: MGMAQ_1263.
* Long-chain fatty acid => Long-chain acyl-CoA. ATP + Long-chain fatty acid + CoA <=> AMP + Diphosphate + Long-chain acyl-CoA (R00390, EC 6.2.1.3). Catalysed by long-chain-fatty-acid---CoA ligase: fadD, MGMAQ_2208.

[Compounds on the reference map, across all species]
Acetyl-CoA; Malonyl-CoA; Palmitoyl-CoA; Acyl-[acyl-carrier protein]; Acyl-carrier protein; Hexadecanoic acid; Malonate; Long-chain fatty acid; 3-Oxoacyl-[acyl-carrier protein]; trans-2,3-Dehydroacyl-[acyl-carrier protein]; (9Z)-Octadecenoic acid; Oleoyl-[acyl-carrier protein]; Malonyl-[acyl-carrier protein]; (3R)-3-Hydroxyacyl-[acyl-carrier protein]; Octadecanoic acid; Decanoic acid; Dodecanoic acid; Long-chain acyl-CoA; Acetyl-[acyl-carrier protein]; Octadecanoyl-[acyl-carrier protein]; cis-Dec-3-enoyl-[acp]; But-2-enoyl-[acyl-carrier protein]; (3R)-3-Hydroxybutanoyl-[acyl-carrier protein]; (3R)-3-Hydroxydecanoyl-[acyl-carrier protein]; (3R)-3-Hydroxyoctanoyl-[acyl-carrier protein]; (3R)-3-Hydroxypalmitoyl-[acyl-carrier protein]; (3R)-3-Hydroxytetradecanoyl-[acyl-carrier protein]; Dodecanoyl-[acyl-carrier protein]; Acetoacetyl-[acp]; Butyryl-[acp]; 3-Oxohexanoyl-[acp]; (3R)-3-Hydroxyhexanoyl-[acyl-carrier protein]; trans-Hex-2-enoyl-[acp]; Hexanoyl-[acp]; 3-Oxooctanoyl-[acp]; trans-Oct-2-enoyl-[acp]; Octanoyl-[acp]; 3-Oxodecanoyl-[acp]; trans-Dec-2-enoyl-[acp]; Decanoyl-[acp]; 3-Oxododecanoyl-[acp]; (3R)-3-Hydroxydodecanoyl-[acyl-carrier protein]; trans-Dodec-2-enoyl-[acp]; 3-Oxotetradecanoyl-[acp]; trans-Tetradec-2-enoyl-[acp]; Tetradecanoyl-[acp]; 3-Oxohexadecanoyl-[acp]; trans-Hexadec-2-enoyl-[acp]; Hexadecanoyl-[acp]; Octanoic acid; Tetradecanoic acid; (9Z)-Hexadecenoic acid; 3-Oxostearoyl-[acp]; (3R)-3-Hydroxyoctadecanoyl-[acyl-carrier protein]; (2E)-Octadecenoyl-[acp]; Hexadecenoyl-[acyl-carrier protein]; Long-chain acyl-[acyl-carrier protein]; n-7 Unsaturated acyl-[acyl-carrier protein]

[Modules complete in this genome]
* beta-Oxidation, acyl-CoA synthesis (M00086)
* Fatty acid biosynthesis, initiation (M00082)
* Fatty acid biosynthesis, elongation (M00083)

[Related pathways]
* Citrate cycle (TCA cycle); Fatty acid degradation; beta-Alanine metabolism; Glycerolipid metabolism; Glycerophospholipid metabolism; Pyruvate metabolism; Lipoic acid metabolism
